Spermidine biosynthesis in Photorhabdus temperata J3

Class: Amine and polyamine biosynthesis. Proteins placed by automatic annotation (unreviewed entries).

Sub-pathway: spermidine from putrescine
Step 1 of 1: spermidine synthase (EC 2.5.1.16). Genes: speE (O185_06445, U7R143)
  S-adenosyl 3-(methylsulfanyl)propylamine + putrescine = S-methyl-5'-thioadenosine + spermidine + H(+) [RHEA:12721]
